Complex: Predicted complex CBFA2T3-RUNX1T1
Organism: Homo sapiens
Complex Portal accession: CPX-19942

Components:
- CBFA2T3 (Transcriptional corepressor CBFA2T3, UniProt O75081)
- RUNX1T1 (Protein CBFA2T1, UniProt Q06455)

hu.MAP: huMAP3_00572.1
Evidence: machine learning method evidence used in automatic assertion (ECO:0008004)